Organism: Geobacter anodireducens. Proteins placed by automatic annotation (unreviewed entries).

Other members. Genes: efp (SE37_05945, A0A0C1TMR6), efp (SE37_00190, A0A0C1TP99)

Pathway: polypeptide chain elongation (protein biosynthesis) in Geobacter anodireducens.
